Organism: Gemmatirosa kalamazoonensis KBS708, genome GCF_000522985.1 (Other_Bacteria); 5 of 5 orthologous groups of one pathway present.

- GcvP1, Glycine cleavage system protein P (pyridoxal-binding), N-terminal domain (COG0403; EC 1.4.4.2): J421_RS13435 (WP_025411692.1, 971 aa)
  N(6)-[(R)-lipoyl]-L-lysyl-[glycine-cleavage complex H protein] + glycine + H(+) = N(6)-[(R)-S(8)-aminomethyldihydrolipoyl]-L-lysyl-[glycine-cleavage complex H protein] + CO2
- GcvP2, Glycine cleavage system protein P (pyridoxal-binding), C-terminal domain (COG1003; EC 1.4.4.2): J421_RS13435 (WP_025411692.1, 971 aa)
  N(6)-[(R)-lipoyl]-L-lysyl-[glycine-cleavage complex H protein] + glycine + H(+) = N(6)-[(R)-S(8)-aminomethyldihydrolipoyl]-L-lysyl-[glycine-cleavage complex H protein] + CO2
- GcvT, Glycine cleavage system protein T (aminomethyltransferase) (COG0404; EC 2.1.2.10): J421_RS12585 (WP_025411532.1, 414 aa), J421_RS19965 (WP_025412941.1, 370 aa)
  N(6)-[(R)-S(8)-aminomethyldihydrolipoyl]-L-lysyl-[protein] + (6S)-5,6,7,8-tetrahydrofolate = N(6)-[(R)-dihydrolipoyl]-L-lysyl-[protein] + (6R)-5,10-methylene-5,6,7,8-tetrahydrofolate + NH4(+)
- GcvH, Glycine cleavage system protein H (lipoate-binding) (COG0509): J421_RS13440 (WP_025411693.1, 127 aa)
- Lpd, Dihydrolipoyl dehydrogenase (COG1249; EC 1.8.1.4): J421_RS11890 (WP_025411399.1, 473 aa), J421_RS13320 (WP_025411669.1, 467 aa), J421_RS27800 (WP_025414389.1, 463 aa)
  N(6)-[(R)-dihydrolipoyl]-L-lysyl-[protein] + NAD(+) = N(6)-[(R)-lipoyl]-L-lysyl-[protein] + NADH + H(+)

Pathway or system: Glycine cleavage.
